A KEGG organism pathway
Organism: Pseudomonas inefficax (Prokaryotes > Bacteria > other Gammaproteobacteria > Pseudomonas)
Projected from a reference pathway through KEGG orthologs, so not all of it need apply to this organism.
Only part of this genome's gene assignments is listed here.

Interactions and regulation (reference wiring, genes placed by orthology):
* ampC inhibits beta-Lactam antibiotics.
* beta-Lactam antibiotics inhibits mrdA, RIN61_06880 [ftsI] and the complex of ttgB + RIN61_09345 [tolC].

Genes:
* nagZ (RIN61_19885): beta-N-acetylhexosaminidase [K01207; EC 3.2.1.52]
* nagZ (RIN61_19890): beta-N-acetylhexosaminidase [K01207; EC 3.2.1.52]
* ampC (RIN61_24405): beta-lactamase class C [K01467; EC 3.5.2.6]
* RIN61_06880: penicillin-binding protein 2 [K03587; EC 3.4.16.4]
* mrdA (RIN61_01230): penicillin-binding protein 2 [K05515; EC 3.4.16.4]
* mrdA (RIN61_08775): penicillin-binding protein 2 [K05515; EC 3.4.16.4]
* RIN61_09345: TolC family outer membrane protein [K12340]
* ttgB (RIN61_06410): multidrug efflux RND transporter permease subunit TtgB [K18138]

This pathway is beta-Lactam resistance - Pseudomonas inefficax.
KEGG pathway pix01501
Class: Human Diseases > Drug resistance: antimicrobial
